Ubiquinone biosynthesis in Ferrimonas sediminum

Class: Cofactor biosynthesis. Proteins placed by automatic annotation (unreviewed entries).

Member: chorismate lyase (EC 4.1.3.40). Genes: ubiC (SAMN04488540_12062, A0A1G8ZN76)
  chorismate = 4-hydroxybenzoate + pyruvate [RHEA:16505]
Member: 4-hydroxybenzoate polyprenyltransferase (EC 2.5.1.39). Genes: ubiA (SAMN04488540_101209, A0A1G8K032)
  all-trans-octaprenyl diphosphate + 4-hydroxybenzoate = 4-hydroxy-3-(all-trans-octaprenyl)benzoate + diphosphate [RHEA:27782]
Member: 2-methoxy-6-polyprenyl-1,4-benzoquinol methylase (EC 2.1.1.201); demethylmenaquinone methyltransferase (EC 2.1.1.163). Genes: ubiE (SAMN04488540_101237, A0A1G8K4N8)
  a 2-methoxy-6-(all-trans-polyprenyl)benzene-1,4-diol + S-adenosyl-L-methionine = a 5-methoxy-2-methyl-3-(all-trans-polyprenyl)benzene-1,4-diol + S-adenosyl-L-homocysteine + H(+) [RHEA:28286]
  a 2-demethylmenaquinol + S-adenosyl-L-methionine = a menaquinol + S-adenosyl-L-homocysteine + H(+) [RHEA:42640]
Member: 4-hydroxy-3-polyprenylbenzoate decarboxylase (EC 4.1.1.98). Genes: ubiD (SAMN04488540_101211, A0A1G8K069)
  a 4-hydroxy-3-(all-trans-polyprenyl)benzoate + H(+) = a 2-(all-trans-polyprenyl)phenol + CO2 [RHEA:41680]
Member: 3-demethylubiquinol 3-O-methyltransferase (EC 2.1.1.64); 2-polyprenyl-6-hydroxyphenol methylase (EC 2.1.1.222). Genes: ubiG (SAMN04488540_11258, A0A1G8W396), ubiG (SAMN04488540_11287, A0A1G8W3S9)
  a 3-demethylubiquinol + S-adenosyl-L-methionine = a ubiquinol + S-adenosyl-L-homocysteine + H(+) [RHEA:44380]
  a 3-(all-trans-polyprenyl)benzene-1,2-diol + S-adenosyl-L-methionine = a 2-methoxy-6-(all-trans-polyprenyl)phenol + S-adenosyl-L-homocysteine + H(+) [RHEA:31411]
Other members. Genes: ubiK (SAMN04488540_10138, A0A1G8JFA7), ubiJ (SAMN04488540_101236, A0A1G8K2M2), SAMN04488540_101235 (A0A1G8K2N3), SAMN04488540_104323 (A0A1G8QJM9), SAMN04488540_10763 (A0A1G8T064), SAMN04488540_10762 (A0A1G8T147)
